Organism: Homo sapiens

Predicted complexes listed under this subunit:
1. PDZD11, [this subunit] [hu.MAP3]

Subunit: DOK4